A KEGG organism pathway
Organism: Paraburkholderia ginsengisoli (Prokaryotes > Bacteria > Betaproteobacteria > Paraburkholderia)
Genes are placed on KEGG's reference pathway by orthology. The organism may not use every step.

[Reaction sequence 1 (genes listed for only part of it)]
(1) L-Aspartate => 4-Phospho-L-aspartate. ATP + L-Aspartate <=> ADP + 4-Phospho-L-aspartate (R00480, EC 2.7.2.4). Catalysed by aspartate kinase: I6I06_01995.
(2) 4-Phospho-L-aspartate => L-Aspartate 4-semialdehyde. L-Aspartate 4-semialdehyde + Orthophosphate + NADP+ <=> 4-Phospho-L-aspartate + NADPH + H+ (R02291, EC 1.2.1.11). Catalysed by aspartate-semialdehyde dehydrogenase: asd (I6I06_17270).
(3) L-Aspartate 4-semialdehyde <=> L-Homoserine. L-Homoserine + NAD+ <=> L-Aspartate 4-semialdehyde + NADH + H+ (R01773, EC 1.1.1.3). Catalysed by homoserine dehydrogenase: I6I06_04885. Alternatively: L-Homoserine + NADP+ <=> L-Aspartate 4-semialdehyde + NADPH + H+ (R01775, EC 1.1.1.3). Catalysed by homoserine dehydrogenase: I6I06_04885.
(4) L-Homoserine <=> O-Succinyl-L-homoserine. Succinyl-CoA + L-Homoserine <=> CoA + O-Succinyl-L-homoserine (R01777, EC 2.3.1.46). Catalysed by homoserine O-acetyltransferase/O-succinyltransferase: I6I06_11015.
(5) O-Succinyl-L-homoserine => L-Cystathionine. Reaction R03260. No gene is listed for this step.
(6) From the product of step 3: L-Homoserine => O-Phospho-L-homoserine. Reaction R01771. No gene is listed for this step.
(7) O-Phospho-L-homoserine => L-Cystathionine. Reaction R13363. No gene is listed for this step.
(8) L-Cystathionine => L-Homocysteine. L-Cystathionine + H2O <=> L-Homocysteine + Ammonia + Pyruvate (R01286, EC 4.4.1.13). Catalysed by cysteine-S-conjugate beta-lyase: I6I06_04650.
(9) L-Homocysteine => L-Methionine. 5-Methyltetrahydrofolate + L-Homocysteine <=> Tetrahydrofolate + L-Methionine (R00946, EC 2.1.1.13). Catalysed by 5-methyltetrahydrofolate--homocysteine methyltransferase: I6I06_10300, metH (I6I06_10305). Alternatively: 5-Methyltetrahydropteroyltri-L-glutamate + L-Homocysteine <=> Tetrahydropteroyltri-L-glutamate + L-Methionine (R04405, EC 2.1.1.14). Catalysed by 5-methyltetrahydropteroyltriglutamate--homocysteine methyltransferase: metE (I6I06_23380).

[Reaction sequence 2 (genes listed for only part of it)]
(1) L-Methionine => S-Adenosyl-L-methionine. Orthophosphate + Diphosphate + S-Adenosyl-L-methionine <=> ATP + L-Methionine + H2O (R00177, EC 2.5.1.6). Catalysed by S-adenosylmethionine synthetase: I6I06_10930.
(2) S-Adenosyl-L-methionine => S-Adenosyl-L-homocysteine. S-Adenosyl-L-methionine + DNA cytosine <=> S-Adenosyl-L-homocysteine + 5-Methylcytosine in DNA (R04858, EC 2.1.1.37). Catalysed by DNA (cytosine-5)-methyltransferase 1: I6I06_02450, dcm (I6I06_07480).
(3) S-Adenosyl-L-homocysteine => L-Homocysteine. S-Adenosyl-L-homocysteine + H2O <=> Adenosine + L-Homocysteine (R00192, EC 3.13.2.1). Catalysed by adenosylhomocysteinase: I6I06_12295.
(4) L-Serine + L-Homocysteine => L-Cystathionine. Reaction R01290. No gene is listed for this step.

[Further reactions]
S-Adenosylmethioninamine => 5'-Methylthioadenosine. S-Adenosylmethioninamine + Putrescine <=> 5'-Methylthioadenosine + Spermidine (R01920, EC 2.5.1.16). Catalysed by spermidine synthase: speE (I6I06_14465).
5'-Methylthioadenosine => 5-Methylthio-D-ribose. 5'-Methylthioadenosine + H2O <=> Adenine + 5-Methylthio-D-ribose (R01401, EC 3.2.2.9). Catalysed by adenosylhomocysteine nucleosidase: I6I06_00795.
5'-Methylthioadenosine => S-Methyl-5-thio-D-ribose 1-phosphate. 5'-Methylthioadenosine + Orthophosphate <=> Adenine + S-Methyl-5-thio-D-ribose 1-phosphate (R01402, EC 2.4.2.28). Catalysed by purine-nucleoside/S-methyl-5'-thioadenosine phosphorylase / adenosine deaminase: pgeF (I6I06_04700).
4-Methylthio-2-oxobutanoic acid => L-Methionine. 4-Methylthio-2-oxobutanoic acid + L-Glutamate <=> L-Methionine + 2-Oxoglutarate (R07396, EC 2.6.1.57). Catalysed by aromatic-amino-acid transaminase: I6I06_06455, I6I06_23585.
S-Adenosyl-L-homocysteine => S-Ribosyl-L-homocysteine. S-Adenosyl-L-homocysteine + H2O <=> S-Ribosyl-L-homocysteine + Adenine (R00194, EC 3.2.2.9). Catalysed by adenosylhomocysteine nucleosidase: I6I06_00795.
L-Serine <=> O-Acetyl-L-serine. L-Serine + Acetyl-CoA <=> O-Acetyl-L-serine + CoA (R00586, EC 2.3.1.30). Catalysed by serine O-acetyltransferase: cysE (I6I06_01950), I6I06_26275.
Methanethiol => L-Methionine. O-Acetyl-L-homoserine + Methanethiol <=> L-Methionine + Acetate (R00651, EC 2.5.1.49). Catalysed by O-acetylhomoserine (thiol)-lyase: I6I06_00885.
S-Adenosyl-L-methionine => N-Acyl-L-homoserine lactone + 5'-Methylthioadenosine. Acyl-[acyl-carrier protein] + S-Adenosyl-L-methionine <=> Acyl-carrier protein + 5'-Methylthioadenosine + N-Acyl-L-homoserine lactone (R08940, EC 2.3.1.184). Catalysed by acyl homoserine lactone synthase: I6I06_26335.
L-Homoserine => O-Acetyl-L-homoserine. Acetyl-CoA + L-Homoserine <=> CoA + O-Acetyl-L-homoserine (R01776, EC 2.3.1.31). Catalysed by homoserine O-acetyltransferase/O-succinyltransferase: I6I06_11015.
O-Acetyl-L-homoserine => L-Homocysteine. O-Acetyl-L-homoserine + Hydrogen sulfide <=> L-Homocysteine + Acetate (R01287, EC 2.5.1.49). Catalysed by O-acetylhomoserine (thiol)-lyase: I6I06_00885.
O-Acetyl-L-homoserine => L-Homocysteine. O-Acetyl-L-homoserine + Thiosulfate + Thioredoxin + H+ <=> L-Homocysteine + Sulfite + Thioredoxin disulfide + Acetate (R02026). Catalysed by O-acetylhomoserine (thiol)-lyase: I6I06_00885.
2-Oxobutanoate <=> (S)-2-Aminobutanoate. (S)-2-Aminobutanoate + 2-Oxoglutarate <=> 2-Oxobutanoate + L-Glutamate (R10991, EC 2.6.1.42). Catalysed by branched-chain amino acid aminotransferase: I6I06_15010.
(S)-2-Aminobutanoate => gamma-L-Glutamyl-L-2-aminobutyrate. ATP + L-Glutamate + (S)-2-Aminobutanoate <=> ADP + Orthophosphate + gamma-L-Glutamyl-L-2-aminobutyrate (R10993, EC 6.3.2.2). Catalysed by glutamate---cysteine ligase: gshA (I6I06_10080), I6I06_11470.
gamma-L-Glutamyl-L-2-aminobutyrate => Ophthalmate. ATP + gamma-L-Glutamyl-L-2-aminobutyrate + Glycine <=> ADP + Orthophosphate + Ophthalmate (R10994, EC 6.3.2.3). Catalysed by glutathione synthase: gshB (I6I06_10075).
O-Succinyl-L-homoserine => L-Homocysteine. O-Succinyl-L-homoserine + Hydrogen sulfide <=> L-Homocysteine + Succinate (R01288, EC 2.5.1.-). Catalysed by O-succinylhomoserine sulfhydrylase: I6I06_17330.
L-Cysteine <=> Pyruvate. L-Cysteine + H2O <=> Hydrogen sulfide + Pyruvate + Ammonia (R00782, EC 4.4.1.13). Catalysed by cysteine-S-conjugate beta-lyase: I6I06_04650.
3-Sulfino-L-alanine <=> L-Alanine + Sulfur dioxide (R00863, EC 4.1.1.12). Catalysed by aspartate 4-decarboxylase: I6I06_08795.
Mercaptopyruvate => Pyruvate. Mercaptopyruvate + Thioredoxin <=> Hydrogen sulfide + Pyruvate + Thioredoxin disulfide (R03105, EC 2.8.1.2). Catalysed by thiosulfate/3-mercaptopyruvate sulfurtransferase: I6I06_17560.
L-Cysteine <=> D-Cysteine (R00903, EC 5.1.1.10). Catalysed by amino-acid racemase: I6I06_01520.
L-Cystine => Thiocysteine. L-Cystine + H2O <=> Pyruvate + Ammonia + Thiocysteine (R02408, EC 4.4.1.13). Catalysed by cysteine-S-conjugate beta-lyase: I6I06_04650.
L-Serine => Dehydroalanine. L-Serine <=> Dehydroalanine + H2O (R00590, EC 4.3.1.17). Catalysed by L-serine dehydratase: I6I06_11825, I6I06_22160.
O-Phospho-L-serine <=> 3-Phosphonooxypyruvate. O-Phospho-L-serine + 2-Oxoglutarate <=> 3-Phosphonooxypyruvate + L-Glutamate (R04173, EC 2.6.1.52). Catalysed by phosphoserine aminotransferase: serC (I6I06_16595).
3-Phosphonooxypyruvate <=> 3-Phospho-D-glycerate. 3-Phospho-D-glycerate + NAD+ <=> 3-Phosphonooxypyruvate + NADH + H+ (R01513, EC 1.1.1.95). Catalysed by D-3-phosphoglycerate dehydrogenase / 2-oxoglutarate reductase: I6I06_11185.
1-Aminocyclopropane-1-carboxylate => 2-Oxobutanoate. 1-Aminocyclopropane-1-carboxylate + H2O <=> 2-Oxobutanoate + Ammonia (R00997, EC 3.5.99.7). Catalysed by 1-aminocyclopropane-1-carboxylate deaminase: I6I06_23645.
O-Acetyl-L-serine => S-Sulfo-L-cysteine. O-Acetyl-L-serine + Thiosulfate <=> S-Sulfo-L-cysteine + Acetate (R03132, EC 2.5.1.144). Catalysed by S-sulfo-L-cysteine synthase (O-acetyl-L-serine-dependent): cysM (I6I06_16665).
L-Methionine S-oxide => L-Methionine. L-Methionine + Thioredoxin disulfide + H2O <=> L-Methionine S-oxide + Thioredoxin (R02025, EC 1.8.4.14). Catalysed by L-methionine (R)-S-oxide reductase: I6I06_07120.
(S)-3-Sulfolactate <=> 3-Sulfopyruvate. (S)-3-Sulfolactate + NAD+ <=> 3-Sulfopyruvate + NADH + H+ (R05693, EC 1.1.1.310). Catalysed by (S)-sulfolactate dehydrogenase: I6I06_21470.
(2R)-3-Sulfolactate <=> 3-Sulfopyruvate. (2R)-3-Sulfolactate + NAD+ <=> 3-Sulfopyruvate + NADH + H+ (R07136, EC 1.1.1.37). Catalysed by malate dehydrogenase: I6I06_17205.
(2R)-3-Sulfolactate <=> 3-Sulfopyruvate. (2R)-3-Sulfolactate + NADP+ <=> 3-Sulfopyruvate + NADPH + H+ (R07137, EC 1.1.1.338). Catalysed by (2R)-3-sulfolactate dehydrogenase (NADP+): I6I06_21475.
(2R)-3-Sulfolactate => HSO3- + Pyruvate. (2R)-3-Sulfolactate <=> Pyruvate + HSO3- (R07633, EC 4.4.1.24). Catalysed by (2R)-sulfolactate sulfo-lyase subunit alpha: I6I06_21455; (2R)-sulfolactate sulfo-lyase subunit beta: I6I06_21460.

The pathway described above: Cysteine and methionine metabolism - Paraburkholderia ginsengisoli
KEGG pathway pgis00270
Class: Metabolism > Amino acid metabolism
